Organism: Microscilla marina ATCC 23134. Proteins placed by automatic annotation (unreviewed entries).

Sub-pathway: D-glyceraldehyde 3-phosphate and beta-D-fructose 6-phosphate from D-ribose 5-phosphate and D-xylulose 5-phosphate (non-oxidative stage)
Step 2 of 3: transaldolase (EC 2.2.1.2). Genes: tal (M23134_03231, A1ZGH6)
  D-sedoheptulose 7-phosphate + D-glyceraldehyde 3-phosphate = D-erythrose 4-phosphate + beta-D-fructose 6-phosphate [RHEA:17053]

Pathway: pentose phosphate pathway (carbohydrate degradation) in Microscilla marina ATCC 23134.
